Organism: Sanguibacter keddieii DSM 10542. Proteins placed by automatic annotation (unreviewed entries).

Sub-pathway: D-xylulose 5-phosphate from L-arabinose (bacterial route)
Step 1 of 3: L-arabinose isomerase (EC 5.3.1.4). Genes: araA (Sked_06960, D1BB87)
  beta-L-arabinopyranose = L-ribulose [RHEA:14821]
Step 2 of 3: ribulokinase (EC 2.7.1.16). Genes: araB (Sked_06940, D1BB85)
  D-ribulose + ATP = D-ribulose 5-phosphate + ADP + H(+) [RHEA:17601]
  L-ribulose + ATP = L-ribulose 5-phosphate + ADP + H(+) [RHEA:22072]

Pathway: L-arabinose degradation via L-ribulose (carbohydrate degradation) in Sanguibacter keddieii DSM 10542.
